Pathway: Xylene degradation - Mycolicibacterium sarraceniae
KEGG pathway msar00622
Organism: Mycolicibacterium sarraceniae (Prokaryotes > Bacteria > Actinomycetota > Mycolicibacterium)
Genes are placed on KEGG's reference pathway by orthology. The organism may not use every step.
Class: Metabolism > Xenobiotics biodegradation and metabolism

Reactions
  2-Hydroxy-2,4-pentadienoate => 4-Hydroxy-2-oxopentanoate. 2-Hydroxy-2,4-pentadienoate + H2O <=> 4-Hydroxy-2-oxopentanoate (R02601, EC 4.2.1.80). Catalysed by 2-keto-4-pentenoate hydratase: MSAR_10560.
  4-Hydroxy-2-oxopentanoate => Pyruvate + Acetaldehyde. Acetaldehyde + Pyruvate <=> 4-Hydroxy-2-oxopentanoate (R00750, EC 4.1.3.39). Catalysed by 4-hydroxy 2-oxovalerate aldolase: bphI-2 (MSAR_10540).
  Acetaldehyde <=> Acetyl-CoA. Acetaldehyde + CoA + NAD+ <=> Acetyl-CoA + NADH + H+ (R00228, EC 1.2.1.10). Catalysed by acetaldehyde dehydrogenase: mhpF (MSAR_10550).
